# Map2k3
Organism: Mus musculus (translated from human by orthology)
Modification: phosphorylation
Evidence: text mining, prediction, high-throughput screens or automatic expansion of pathway diagrams; not curated as such by hand; the effect may be indirect
Protein name: Dual specificity mitogen-activated protein kinase kinase 3

Proteins and sites reported downstream:
Hspb1: Ser15 [REACH; PMID 28460458]; Ser86 [REACH; PMID 28460458]
Mapk1: Thr183 [PhosphoNetworks]; Tyr185 [PhosphoNetworks]
Mapk12: Tyr27 [PhosphoNetworks]